Pyridoxal 5'-phosphate biosynthesis in Rhodococcus pyridinivorans

Class: Cofactor biosynthesis. Proteins placed by automatic annotation (unreviewed entries).

Member: pyridoxal 5'-phosphate synthase (glutamine hydrolyzing) (EC 4.3.3.6). Genes: pdxS (INP59_10320, A0A7T7RPZ9)
  aldehydo-D-ribose 5-phosphate + D-glyceraldehyde 3-phosphate + L-glutamine = pyridoxal 5'-phosphate + L-glutamate + phosphate + 3 H2O + H(+) [RHEA:31507]
Member: pyridoxal 5'-phosphate synthase (glutamine hydrolyzing) (EC 4.3.3.6); glutaminase (EC 3.5.1.2). Genes: pdxT (INP59_10340, A0A7M2XV18)
  aldehydo-D-ribose 5-phosphate + D-glyceraldehyde 3-phosphate + L-glutamine = pyridoxal 5'-phosphate + L-glutamate + phosphate + 3 H2O + H(+) [RHEA:31507]
  L-glutamine + H2O = L-glutamate + NH4(+) [RHEA:15889]
